Organism: Actinotalea bogoriensis 69B4 = DSM 16987. Proteins placed by automatic annotation (unreviewed entries).

Member: ribonucleoside-diphosphate reductase (EC 1.17.4.1). Genes: N869_03860 (A0A0A0C1L7), N869_03865 (A0A0A0C271)
  a 2'-deoxyribonucleoside 5'-diphosphate + [thioredoxin]-disulfide + H2O = a ribonucleoside 5'-diphosphate + [thioredoxin]-dithiol [RHEA:23252]

Pathway: DNA replication (genetic information processing) in Actinotalea bogoriensis 69B4 = DSM 16987.
